FAD biosynthesis in Francisella frigiditurris

Class: Cofactor biosynthesis. Proteins placed by automatic annotation (unreviewed entries).

Sub-pathway: FAD from FMN
Step 1 of 1: FAD synthase (EC 2.7.7.2); riboflavin kinase (EC 2.7.1.26). Genes: ribF (KX01_19, A0A1J0KSY4)
  FMN + ATP + H(+) = FAD + diphosphate [RHEA:17237]
  riboflavin + ATP = FMN + ADP + H(+) [RHEA:14357]
